One subsystem of EMBL GEMs Mycobacterium rutilum DSM 45405, a genome-scale metabolic model of Mycobacterium rutilum DSM 45405: 3 reactions and 6 genes.
The model file names no subsystems; reactions are grouped by the subsystem or pathway that their identifiers have in BiGG, VMH, KEGG or MetaCyc, so a group may be only a fragment of its pathway.

- Glycolate + O2 -> Glyoxylate + Hydrogen peroxide in the cytosol. Glycolate oxidase (EC 1.1.3.15), encoded by WP_083406302.1 or WP_083407803.1.
- Glyoxylate + H2O + NAD+ -> 2 H+ + NADH + Oxalate in the cytosol. Glyoxylate oxidase, encoded by WP_083405703.1 or WP_083405868.1 or WP_083406137.1.
- Glycine + H2O + O2 -> Glyoxylate + Hydrogen peroxide + Ammonium in the cytosol. Glycine oxidase (EC 1.4.3.19, 1.4.3.3), encoded by WP_083410290.1.

Genes: WP_083405703.1, WP_083405868.1, WP_083406137.1, WP_083406302.1, WP_083407803.1, WP_083410290.1

Subsystem: Glyoxylate and dicarboxylate metabolism